Organism: Buttiauxella brennerae ATCC 51605. Proteins placed by automatic annotation (unreviewed entries).

Sub-pathway: 5-phospho-alpha-D-ribose 1-diphosphate from D-ribose 5-phosphate (route I)
Step 1 of 1: ribose-phosphate diphosphokinase (EC 2.7.6.1). Genes: prs (M975_1229, A0A1B7ISM2)
  D-ribose 5-phosphate + ATP = 5-phospho-alpha-D-ribose 1-diphosphate + AMP + H(+) [RHEA:15609]

Sub-pathway: 5-phospho-alpha-D-ribose 1-diphosphate from D-ribose 5-phosphate (route II)
Step 3 of 3: ribose 1,5-bisphosphate phosphokinase (EC 2.7.4.23). Genes: phnN (M975_4132, A0A1B7IE28)
  alpha-D-ribose 1,5-bisphosphate + ATP = 5-phospho-alpha-D-ribose 1-diphosphate + ADP [RHEA:20109]

Not placed at a step:
Member: phosphopentomutase (EC 5.4.2.7). Genes: deoB (M975_3176, A0A1B7IJJ0)
  2-deoxy-alpha-D-ribose 1-phosphate = 2-deoxy-D-ribose 5-phosphate [RHEA:27658]
  alpha-D-ribose 1-phosphate = D-ribose 5-phosphate [RHEA:18793]

Pathway: 5-phospho-alpha-D-ribose 1-diphosphate biosynthesis (metabolic intermediate biosynthesis) in Buttiauxella brennerae ATCC 51605.
